MapMan bin: Lipid metabolism > glycerolipid biosynthesis > phosphatidate > endoplasmic reticulum phosphatidate biosynthesis > lysophosphatidate acyltransferase (LPAT)
Species: Asparagus officinalis
Database: MapMan bin assignment (PLAZA 5.0)
Identifier: 5.2.1.2.4
Parent bin: Lipid metabolism > glycerolipid biosynthesis > phosphatidate > endoplasmic reticulum phosphatidate biosynthesis

Genes assigned to this bin (3):
- evm.TU.AsparagusV1_08.1206.V1.1
- evm.TU.AsparagusV1_07.765.V1.1
- evm.TU.AsparagusV1_05.1589.V1.1
